One subsystem of EMBL GEMs Rhodomicrobium vannielii ATCC 17100, a genome-scale metabolic model of Rhodomicrobium vannielii ATCC 17100: 7 reactions and 5 genes.
The model file names no subsystems; reactions are grouped by the subsystem or pathway that their identifiers have in BiGG, VMH, KEGG or MetaCyc, so a group may be only a fragment of its pathway.

1. Acyl Carrier Protein Synthase, EC 3.6.1.-
   CoA + H2O => 2 H+ + Pantetheine 4'-phosphate + Adenosine 3',5'-bisphosphate  (cytosol)
   Genes: WP_013421208.1

2. Hydroxymethylpyrimidine kinase (CTP)
   4-Amino-5-hydroxymethyl-2-methylpyrimidine + CTP => 4-Amino-2-methyl-5-phosphomethylpyrimidine + CDP + H+  (cytosol)
   Genes: WP_013419741.1

3. Hydroxymethylpyrimidine kinase (UTP)
   4-Amino-5-hydroxymethyl-2-methylpyrimidine + UTP => 4-Amino-2-methyl-5-phosphomethylpyrimidine + H+ + UDP  (cytosol)
   Genes: WP_013419741.1

4. Hydroxymethylpyrimidine kinase (GTP)
   4-Amino-5-hydroxymethyl-2-methylpyrimidine + GTP => 4-Amino-2-methyl-5-phosphomethylpyrimidine + GDP + H+  (cytosol)
   Genes: WP_013419741.1

5. Phosphopantothenate-cysteine ligase, EC 6.3.2.5
   D-4'-Phosphopantothenate + CTP + L-Cysteine => N-((R)-4-Phosphopantothenoyl)-L-cysteine + CDP + H+ + Phosphate  (cytosol)
   Genes: WP_013419893.1

6. Oxygen Independent coproporphyrinogen-III oxidase
   2 S-Adenosyl-L-methionine + Coproporphyrinogen III + 2 NADPH + 2 Ferredoxin (oxidized form 4:2) => 2 CO2 + 2 5'-Deoxyadenosine + 2 H+ + 2 L-Methionine + 2 NADP+ + Protoporphyrinogen IX + 2 Ferredoxin (reduced form 4:2)  (cytosol)
   Genes: WP_081449421.1

7. 2C-methyl-D-erythritol 2,4 cyclodiphosphate dehydratase
   2-C-methyl-D-erythritol 2,4-cyclodiphosphate + H+ + Ferredoxin (reduced form 4:2) => 1-hydroxy-2-methyl-2-(E)-butenyl 4-diphosphate + H2O + Ferredoxin (oxidized form 4:2)  (cytosol)
   Genes: WP_013420631.1

Subsystem: Vitamins and Cofactor Biosynthesis